Organism: Anaerosporobacter mobilis DSM 15930. Proteins placed by automatic annotation (unreviewed entries).

Sub-pathway: isopentenyl diphosphate from 1-deoxy-D-xylulose 5-phosphate
Step 1 of 6: 1-deoxy-D-xylulose-5-phosphate reductoisomerase (EC 1.1.1.267). Genes: dxr (SAMN02746066_00219, A0A1M7EV89)
  2-C-methyl-D-erythritol 4-phosphate + NADP(+) = 1-deoxy-D-xylulose 5-phosphate + NADPH + H(+) [RHEA:13717]
Step 2 of 6: 2-C-methyl-D-erythritol 4-phosphate cytidylyltransferase (EC 2.7.7.60). Genes: ispD (SAMN02746066_02176, A0A1M7J731)
  2-C-methyl-D-erythritol 4-phosphate + CTP + H(+) = 4-CDP-2-C-methyl-D-erythritol + diphosphate [RHEA:13429]
Step 3 of 6: 4-(cytidine 5'-diphospho)-2-C-methyl-D-erythritol kinase (EC 2.7.1.148). Genes: ispE (SAMN02746066_00727, A0A1M7FYY4)
  4-CDP-2-C-methyl-D-erythritol + ATP = 4-CDP-2-C-methyl-D-erythritol 2-phosphate + ADP + H(+) [RHEA:18437]
Step 4 of 6: 2-C-methyl-D-erythritol 2,4-cyclodiphosphate synthase (EC 4.6.1.12). Genes: ispF (SAMN02746066_02279, A0A1M7JIQ5)
  4-CDP-2-C-methyl-D-erythritol 2-phosphate = 2-C-methyl-D-erythritol 2,4-cyclic diphosphate + CMP [RHEA:23864]
Step 5 of 6: (E)-4-hydroxy-3-methylbut-2-enyl-diphosphate synthase (flavodoxin) (EC 1.17.7.3). Genes: ispG (SAMN02746066_00217, A0A1M7EV62)
  (2E)-4-hydroxy-3-methylbut-2-enyl diphosphate + oxidized [flavodoxin] + H2O + 2 H(+) = 2-C-methyl-D-erythritol 2,4-cyclic diphosphate + reduced [flavodoxin] [RHEA:43604]
Step 6 of 6: 4-hydroxy-3-methylbut-2-enyl diphosphate reductase (EC 1.17.7.4). Genes: ispH (SAMN02746066_00125, A0A1M7EQD9)
  dimethylallyl diphosphate + 2 oxidized [2Fe-2S]-[ferredoxin] + H2O = (2E)-4-hydroxy-3-methylbut-2-enyl diphosphate + 2 reduced [2Fe-2S]-[ferredoxin] + 2 H(+) [RHEA:24825]
  isopentenyl diphosphate + 2 oxidized [2Fe-2S]-[ferredoxin] + H2O = (2E)-4-hydroxy-3-methylbut-2-enyl diphosphate + 2 reduced [2Fe-2S]-[ferredoxin] + 2 H(+) [RHEA:24488]

Pathway: isopentenyl diphosphate biosynthesis via DXP pathway (isoprenoid biosynthesis) in Anaerosporobacter mobilis DSM 15930.
